Glutathione metabolism in Actinokineospora alba

Class: Sulfur metabolism. Proteins placed by automatic annotation (unreviewed entries).

Member: glutathione gamma-glutamate hydrolase (EC 3.4.19.13); gamma-glutamyltransferase (EC 2.3.2.2). Genes: SAMN05192558_102160 (A0A1H0HL30)
  an S-substituted glutathione + H2O = an S-substituted L-cysteinylglycine + L-glutamate [RHEA:59468]
  glutathione + H2O = L-cysteinylglycine + L-glutamate [RHEA:28807]
  an N-terminal (5-L-glutamyl)-[peptide] + an alpha-amino acid = 5-L-glutamyl amino acid + an N-terminal L-alpha-aminoacyl-[peptide] [RHEA:23904]
